Organism: Plectonema cf. radiosum LEGE 06105. Proteins placed by automatic annotation (unreviewed entries).

Sub-pathway: D-ribose 5-phosphate from beta-D-ribopyranose
Step 2 of 2: ribokinase (EC 2.7.1.15). Genes: rbsK (IQ247_28315, A0A8J7FHS1)
  D-ribose + ATP = D-ribose 5-phosphate + ADP + H(+) [RHEA:13697]

Pathway: D-ribose degradation (carbohydrate metabolism) in Plectonema cf. radiosum LEGE 06105.
